A KEGG organism pathway
Organism: Cyanistes caeruleus (blue tit) (Eukaryotes > Animals > Birds > Passeriformes)
Derived from the reference map by orthology, which does not show that the pathway is active here.

## Reaction sequence 1
(1) Palmitoyl-CoA => trans-Hexadec-2-enoyl-CoA. Palmitoyl-CoA + FAD <=> trans-Hexadec-2-enoyl-CoA + FADH2 (R01279, EC 1.3.3.6, 1.3.8.7, 1.3.8.8, 1.3.8.9). Catalysed by acyl-CoA oxidase: ACOX1 (111937542), ACOX3 (111928222); acyl-CoA dehydrogenase: ACADM (111932928), 111936802; long-chain-acyl-CoA dehydrogenase: ACADL (111922608); very long chain acyl-CoA dehydrogenase: ACADVL (111922435).
(2) trans-Hexadec-2-enoyl-CoA <=> (S)-3-Hydroxyhexadecanoyl-CoA. (S)-3-Hydroxyhexadecanoyl-CoA <=> trans-Hexadec-2-enoyl-CoA + H2O (R04738, EC 4.2.1.17). Catalysed by enoyl-CoA hydratase: ECHS1 (111942727); enoyl-CoA hydratase / 3-hydroxyacyl-CoA dehydrogenase / 3,2-trans-enoyl-CoA isomerase: EHHADH (111945334); enoyl-CoA hydratase / long-chain 3-hydroxyacyl-CoA dehydrogenase: HADHA (111927468).
(3) (S)-3-Hydroxyhexadecanoyl-CoA <=> 3-Oxopalmitoyl-CoA. (S)-3-Hydroxyhexadecanoyl-CoA + NAD+ <=> 3-Oxopalmitoyl-CoA + NADH + H+ (R04737, EC 1.1.1.211, 1.1.1.35). Catalysed by 3-hydroxyacyl-CoA dehydrogenase: HADH (111928333); enoyl-CoA hydratase / 3-hydroxyacyl-CoA dehydrogenase / 3,2-trans-enoyl-CoA isomerase: EHHADH; enoyl-CoA hydratase / long-chain 3-hydroxyacyl-CoA dehydrogenase: HADHA.
(4) 3-Oxopalmitoyl-CoA <=> Tetradecanoyl-CoA + Acetyl-CoA. Tetradecanoyl-CoA + Acetyl-CoA <=> CoA + 3-Oxopalmitoyl-CoA (R03991, EC 2.3.1.16). Catalysed by acetyl-CoA acyltransferase 2: ACAA2 (111940954); acetyl-CoA acyltransferase: HADHB (111922398); acetyl-CoA acyltransferase 1: ACAA1 (111925455).
(5) Tetradecanoyl-CoA => trans-Tetradec-2-enoyl-CoA. Tetradecanoyl-CoA + FAD <=> trans-Tetradec-2-enoyl-CoA + FADH2 (R03990, EC 1.3.3.6, 1.3.8.7, 1.3.8.8, 1.3.8.9). Catalysed by acyl-CoA oxidase: ACOX1, ACOX3; acyl-CoA dehydrogenase: ACADM, 111936802; long-chain-acyl-CoA dehydrogenase: ACADL; very long chain acyl-CoA dehydrogenase: ACADVL.
(6) trans-Tetradec-2-enoyl-CoA <=> (S)-3-Hydroxytetradecanoyl-CoA. (S)-3-Hydroxytetradecanoyl-CoA <=> trans-Tetradec-2-enoyl-CoA + H2O (R04740, EC 4.2.1.17). Catalysed by enoyl-CoA hydratase: ECHS1; enoyl-CoA hydratase / 3-hydroxyacyl-CoA dehydrogenase / 3,2-trans-enoyl-CoA isomerase: EHHADH; enoyl-CoA hydratase / long-chain 3-hydroxyacyl-CoA dehydrogenase: HADHA.
(7) (S)-3-Hydroxytetradecanoyl-CoA <=> 3-Oxotetradecanoyl-CoA. (S)-3-Hydroxytetradecanoyl-CoA + NAD+ <=> 3-Oxotetradecanoyl-CoA + NADH (R04739, EC 1.1.1.211, 1.1.1.35). Catalysed by 3-hydroxyacyl-CoA dehydrogenase: HADH; enoyl-CoA hydratase / 3-hydroxyacyl-CoA dehydrogenase / 3,2-trans-enoyl-CoA isomerase: EHHADH; enoyl-CoA hydratase / long-chain 3-hydroxyacyl-CoA dehydrogenase: HADHA.
(8) 3-Oxotetradecanoyl-CoA <=> Lauroyl-CoA + Acetyl-CoA. Lauroyl-CoA + Acetyl-CoA <=> CoA + 3-Oxotetradecanoyl-CoA (R03858, EC 2.3.1.16). Catalysed by acetyl-CoA acyltransferase 2: ACAA2; acetyl-CoA acyltransferase: HADHB; acetyl-CoA acyltransferase 1: ACAA1.
(9) Lauroyl-CoA => 2-trans-Dodecenoyl-CoA. Lauroyl-CoA + FAD <=> 2-trans-Dodecenoyl-CoA + FADH2 (R03857, EC 1.3.3.6, 1.3.8.7, 1.3.8.8). Catalysed by acyl-CoA oxidase: ACOX1, ACOX3; acyl-CoA dehydrogenase: ACADM, 111936802; long-chain-acyl-CoA dehydrogenase: ACADL.
(10) 2-trans-Dodecenoyl-CoA <=> (S)-3-Hydroxydodecanoyl-CoA. (S)-3-Hydroxydodecanoyl-CoA <=> 2-trans-Dodecenoyl-CoA + H2O (R04170, EC 4.2.1.17). Catalysed by enoyl-CoA hydratase: ECHS1; enoyl-CoA hydratase / 3-hydroxyacyl-CoA dehydrogenase / 3,2-trans-enoyl-CoA isomerase: EHHADH; enoyl-CoA hydratase / long-chain 3-hydroxyacyl-CoA dehydrogenase: HADHA.
(11) (S)-3-Hydroxydodecanoyl-CoA <=> 3-Oxododecanoyl-CoA. (S)-3-Hydroxydodecanoyl-CoA + NAD+ <=> 3-Oxododecanoyl-CoA + NADH + H+ (R04741, EC 1.1.1.211, 1.1.1.35). Catalysed by 3-hydroxyacyl-CoA dehydrogenase: HADH; enoyl-CoA hydratase / 3-hydroxyacyl-CoA dehydrogenase / 3,2-trans-enoyl-CoA isomerase: EHHADH; enoyl-CoA hydratase / long-chain 3-hydroxyacyl-CoA dehydrogenase: HADHA.
(12) 3-Oxododecanoyl-CoA <=> Decanoyl-CoA + Acetyl-CoA. Decanoyl-CoA + Acetyl-CoA <=> CoA + 3-Oxododecanoyl-CoA (R04742, EC 2.3.1.16). Catalysed by acetyl-CoA acyltransferase 2: ACAA2; acetyl-CoA acyltransferase: HADHB; acetyl-CoA acyltransferase 1: ACAA1.
(13) Decanoyl-CoA => trans-Dec-2-enoyl-CoA. Decanoyl-CoA + FAD <=> trans-Dec-2-enoyl-CoA + FADH2 (R04754, EC 1.3.3.6, 1.3.8.7, 1.3.8.8). Catalysed by acyl-CoA oxidase: ACOX1, ACOX3; acyl-CoA dehydrogenase: ACADM, 111936802; long-chain-acyl-CoA dehydrogenase: ACADL.
(14) trans-Dec-2-enoyl-CoA <=> (S)-Hydroxydecanoyl-CoA. (S)-Hydroxydecanoyl-CoA <=> trans-Dec-2-enoyl-CoA + H2O (R04744, EC 4.2.1.17). Catalysed by enoyl-CoA hydratase: ECHS1; enoyl-CoA hydratase / 3-hydroxyacyl-CoA dehydrogenase / 3,2-trans-enoyl-CoA isomerase: EHHADH; enoyl-CoA hydratase / long-chain 3-hydroxyacyl-CoA dehydrogenase: HADHA.
(15) (S)-Hydroxydecanoyl-CoA <=> 3-Oxodecanoyl-CoA. (S)-Hydroxydecanoyl-CoA + NAD+ <=> 3-Oxodecanoyl-CoA + NADH + H+ (R04743, EC 1.1.1.211, 1.1.1.35). Catalysed by 3-hydroxyacyl-CoA dehydrogenase: HADH; enoyl-CoA hydratase / 3-hydroxyacyl-CoA dehydrogenase / 3,2-trans-enoyl-CoA isomerase: EHHADH; enoyl-CoA hydratase / long-chain 3-hydroxyacyl-CoA dehydrogenase: HADHA.
(16) 3-Oxodecanoyl-CoA <=> Octanoyl-CoA + Acetyl-CoA. Octanoyl-CoA + Acetyl-CoA <=> CoA + 3-Oxodecanoyl-CoA (R03778, EC 2.3.1.16). Catalysed by acetyl-CoA acyltransferase 2: ACAA2; acetyl-CoA acyltransferase: HADHB; acetyl-CoA acyltransferase 1: ACAA1.
(17) Octanoyl-CoA => trans-Oct-2-enoyl-CoA. Octanoyl-CoA + FAD <=> trans-Oct-2-enoyl-CoA + FADH2 (R03777, EC 1.3.3.6, 1.3.8.7, 1.3.8.8). Catalysed by acyl-CoA oxidase: ACOX1, ACOX3; acyl-CoA dehydrogenase: ACADM, 111936802; long-chain-acyl-CoA dehydrogenase: ACADL.
(18) trans-Oct-2-enoyl-CoA <=> (S)-3-Hydroxyoctanoyl-CoA. (S)-3-Hydroxyoctanoyl-CoA <=> trans-Oct-2-enoyl-CoA + H2O (R04746, EC 4.2.1.17). Catalysed by enoyl-CoA hydratase: ECHS1; enoyl-CoA hydratase / 3-hydroxyacyl-CoA dehydrogenase / 3,2-trans-enoyl-CoA isomerase: EHHADH; enoyl-CoA hydratase / long-chain 3-hydroxyacyl-CoA dehydrogenase: HADHA.
(19) (S)-3-Hydroxyoctanoyl-CoA <=> 3-Oxooctanoyl-CoA. (S)-3-Hydroxyoctanoyl-CoA + NAD+ <=> 3-Oxooctanoyl-CoA + NADH + H+ (R04745, EC 1.1.1.211, 1.1.1.35). Catalysed by 3-hydroxyacyl-CoA dehydrogenase: HADH; enoyl-CoA hydratase / 3-hydroxyacyl-CoA dehydrogenase / 3,2-trans-enoyl-CoA isomerase: EHHADH; enoyl-CoA hydratase / long-chain 3-hydroxyacyl-CoA dehydrogenase: HADHA.
(20) 3-Oxooctanoyl-CoA <=> Hexanoyl-CoA + Acetyl-CoA. Hexanoyl-CoA + Acetyl-CoA <=> CoA + 3-Oxooctanoyl-CoA (R04747, EC 2.3.1.16). Catalysed by acetyl-CoA acyltransferase 2: ACAA2; acetyl-CoA acyltransferase: HADHB; acetyl-CoA acyltransferase 1: ACAA1.
(21) Hexanoyl-CoA => trans-Hex-2-enoyl-CoA. Hexanoyl-CoA + FAD <=> trans-Hex-2-enoyl-CoA + FADH2 (R04751, EC 1.3.3.6, 1.3.8.1, 1.3.8.5, 1.3.8.7, 1.3.8.8). Catalysed by acyl-CoA oxidase: ACOX1, ACOX3; butyryl-CoA dehydrogenase: ACADS (111936603); acyl-CoA dehydrogenase: ACADM, 111936802; long-chain-acyl-CoA dehydrogenase: ACADL; short-chain 2-methylacyl-CoA dehydrogenase: ACADSB (111931386).
(22) trans-Hex-2-enoyl-CoA <=> (S)-Hydroxyhexanoyl-CoA. (S)-Hydroxyhexanoyl-CoA <=> trans-Hex-2-enoyl-CoA + H2O (R04749, EC 4.2.1.17). Catalysed by enoyl-CoA hydratase: ECHS1; enoyl-CoA hydratase / 3-hydroxyacyl-CoA dehydrogenase / 3,2-trans-enoyl-CoA isomerase: EHHADH; enoyl-CoA hydratase / long-chain 3-hydroxyacyl-CoA dehydrogenase: HADHA.
(23) (S)-Hydroxyhexanoyl-CoA <=> 3-Oxohexanoyl-CoA. (S)-Hydroxyhexanoyl-CoA + NAD+ <=> 3-Oxohexanoyl-CoA + NADH + H+ (R04748, EC 1.1.1.211, 1.1.1.35). Catalysed by 3-hydroxyacyl-CoA dehydrogenase: HADH; enoyl-CoA hydratase / 3-hydroxyacyl-CoA dehydrogenase / 3,2-trans-enoyl-CoA isomerase: EHHADH; enoyl-CoA hydratase / long-chain 3-hydroxyacyl-CoA dehydrogenase: HADHA.
(24) 3-Oxohexanoyl-CoA <=> Butanoyl-CoA + Acetyl-CoA. Acetyl-CoA + Butanoyl-CoA <=> CoA + 3-Oxohexanoyl-CoA (R01177, EC 2.3.1.16, 2.3.1.9). Catalysed by acetyl-CoA C-acetyltransferase: ACAT2 (111927670), ACAT1 (111924103); acetyl-CoA acyltransferase 2: ACAA2; acetyl-CoA acyltransferase: HADHB; acetyl-CoA acyltransferase 1: ACAA1.
(25) Butanoyl-CoA => Crotonoyl-CoA. Butanoyl-CoA + FAD <=> FADH2 + Crotonoyl-CoA (R01175, EC 1.3.3.6, 1.3.8.1, 1.3.8.7). Catalysed by acyl-CoA oxidase: ACOX1, ACOX3; butyryl-CoA dehydrogenase: ACADS; acyl-CoA dehydrogenase: ACADM, 111936802; short-chain 2-methylacyl-CoA dehydrogenase: ACADSB.
(26) Crotonoyl-CoA <=> (S)-3-Hydroxybutanoyl-CoA. (S)-3-Hydroxybutanoyl-CoA <=> Crotonoyl-CoA + H2O (R03026, EC 4.2.1.17). Catalysed by enoyl-CoA hydratase: ECHS1; enoyl-CoA hydratase / 3-hydroxyacyl-CoA dehydrogenase / 3,2-trans-enoyl-CoA isomerase: EHHADH; enoyl-CoA hydratase / long-chain 3-hydroxyacyl-CoA dehydrogenase: HADHA.
(27) (S)-3-Hydroxybutanoyl-CoA <=> Acetoacetyl-CoA. (S)-3-Hydroxybutanoyl-CoA + NAD+ <=> Acetoacetyl-CoA + NADH + H+ (R01975, EC 1.1.1.35). Catalysed by 3-hydroxyacyl-CoA dehydrogenase: HADH; enoyl-CoA hydratase / 3-hydroxyacyl-CoA dehydrogenase / 3,2-trans-enoyl-CoA isomerase: EHHADH.
(28) Acetoacetyl-CoA <=> Acetyl-CoA. 2 Acetyl-CoA <=> CoA + Acetoacetyl-CoA (R00238, EC 2.3.1.16, 2.3.1.9). Catalysed by acetyl-CoA C-acetyltransferase: ACAT2, ACAT1; acetyl-CoA acyltransferase 2: ACAA2; acetyl-CoA acyltransferase: HADHB; acetyl-CoA acyltransferase 1: ACAA1.

## Further reactions
* Hexadecanoic acid <=> Palmitoyl-CoA. ATP + Hexadecanoic acid + CoA <=> AMP + Palmitoyl-CoA + Diphosphate (R01280, EC 6.2.1.3). Catalysed by long-chain-fatty-acid---CoA ligase: ACSL5 (111931319), ACSL1 (111927957), ACSL4 (111928699), ACSL3 (111933559), ACSL6 (111935636), ACSL1 (111945925); long-chain-fatty-acid---CoA ligase: ACSBG1 (111934228), ACSBG2 (111940428).
* L-Palmitoylcarnitine => Palmitoyl-CoA. Palmitoyl-CoA + L-Carnitine <=> CoA + L-Palmitoylcarnitine (R01923, EC 2.3.1.21). Catalysed by carnitine O-palmitoyltransferase 1, liver isoform: CPT1A (111930121); carnitine O-palmitoyltransferase 2: CPT2 (111944660).
* cis,cis-3,6-Dodecadienoyl-CoA <=> trans,cis-Lauro-2,6-dienoyl-CoA (R04756, EC 5.3.3.8). Catalysed by enoyl-CoA hydratase / 3-hydroxyacyl-CoA dehydrogenase / 3,2-trans-enoyl-CoA isomerase: EHHADH; Delta3-Delta2-enoyl-CoA isomerase: ECI1 (111935890); Delta3-Delta2-enoyl-CoA isomerase: ECI2 (111923821).
* Primary alcohol <=> Aldehyde. Primary alcohol + NAD+ <=> Aldehyde + NADH + H+ (R00623, EC 1.1.1.1). Catalysed by S-(hydroxymethyl)glutathione dehydrogenase / alcohol dehydrogenase: 111929430; alcohol dehydrogenase 1/7: 111929431, 111929433, 111929434.
* Aldehyde <=> Fatty acid. Aldehyde + NAD+ + H2O <=> Fatty acid + NADH + H+ (R00631, EC 1.2.1.3). Catalysed by aldehyde dehydrogenase (NAD+): ALDH2 (111936423), 111937815, 111937817; aldehyde dehydrogenase family 9 member A1: ALDH9A1 (111932630); aldehyde dehydrogenase family 7 member A1: ALDH7A1 (111941214).
* Fatty acid => omega-Hydroxy fatty acid. Fatty acid + Oxygen + [Reduced NADPH---hemoprotein reductase] <=> omega-Hydroxy fatty acid + [Oxidized NADPH---hemoprotein reductase] + H2O (R01348, EC 1.14.14.80). Catalysed by long-chain fatty acid omega-monooxygenase: CYP2U1 (111928332).

Name of this pathway: Fatty acid degradation - Cyanistes caeruleus (blue tit)
KEGG pathway ccae00071
Class: Metabolism > Lipid metabolism

## Modules complete in this genome
* beta-Oxidation, acyl-CoA synthesis (M00086)
* beta-Oxidation (M00087)
